Organism: Acer truncatum
Source: MapMan bin assignment (PLAZA 5.0)

Class I (3):
Atru.chr11.1216, Atru.chr12.1404, Atru.chr6.1907

Class II (6):
Atru.chr10.1379, Atru.chr10.1992, Atru.chr2.2822, Atru.chr6.1701, Atru.chr8.1945, Atru.chr9.131

Class III (1):
Atru.chr10.846

Class IV (1):
Atru.chr2.1577

MapMan bin: Vesicle trafficking > post-Golgi trafficking > coat protein recruiting > ARF-GTPase activation
Identifier: 22.3.2.3
Parent bin: Vesicle trafficking > post-Golgi trafficking > coat protein recruiting
Child terms with annotated genes: Vesicle trafficking > post-Golgi trafficking > coat protein recruiting > ARF-GTPase activation > class I ARF-GAP protein (3); Vesicle trafficking > post-Golgi trafficking > coat protein recruiting > ARF-GTPase activation > class II ARF-GAP protein (6); Vesicle trafficking > post-Golgi trafficking > coat protein recruiting > ARF-GTPase activation > class III ARF-GAP protein (1); Vesicle trafficking > post-Golgi trafficking > coat protein recruiting > ARF-GTPase activation > class IV ARF-GAP protein (1)
